Pyrimidine degradation in Cohaesibacter ES.047

Genome GCF_900215505.1 (Alphaproteobacteria); 7 of 7 orthologous groups present.

- SsuD, Pyrimidine monooxygenase RutA (COG2141; EC 1.14.99.46): CPH65_RS16150 (WP_096174827.1, 334 aa)
- PncA, Ureidoacrylate amidohydrolase (COG1335; EC 3.5.1.110): CPH65_RS10395 (WP_096173407.1, 203 aa), CPH65_RS14495 (WP_096174341.1, 174 aa), CPH65_RS20900 (WP_096175631.1, 188 aa)
- RidA, Enamine deaminase RidA (COG0251; EC 3.5.99.10): CPH65_RS00285 (WP_096171610.1, 140 aa), CPH65_RS01350 (WP_096171799.1, 142 aa), CPH65_RS12175 (WP_197704056.1, 129 aa), CPH65_RS18265 (WP_096175177.1, 128 aa), CPH65_RS21085 (WP_096175666.1, 156 aa)
- NfnB, Malonic semialdehyde reductase (COG0778; EC 1.1.1.298): CPH65_RS01370 (WP_096171801.1, 210 aa), CPH65_RS22350 (WP_096175917.1, 189 aa)
- YdfG, 3-hydroxy acid dehydrogenase (COG4221; 1.1.1.298;EC 1.1.1.381): CPH65_RS01685 (WP_096171857.1, 237 aa), CPH65_RS07870 (WP_096172978.1, 250 aa), CPH65_RS16000 (WP_096174798.1, 243 aa)
- RutF, NADH-flavin reductase (COG1853; EC 1.5.1.42): CPH65_RS20825 (WP_096175617.1, 162 aa)
- UraA, Xanthine/uracil permease (COG2233): CPH65_RS01025 (WP_096171747.1, 475 aa)
